Pathway: Arginine biosynthesis - Brachyspira hampsonii
KEGG pathway bhp00220
Organism: Brachyspira hampsonii (Prokaryotes > Bacteria > Spirochaetota > Brachyspira)
The steps and any description are KEGG's general ones. This genome's genes are matched to them by orthology.
Class: Metabolism > Amino acid metabolism

## Ornithine biosynthesis, glutamate => ornithine (module M00028, complete in this genome)
(1) L-Glutamate => N-Acetyl-L-glutamate. Acetyl-CoA + L-Glutamate <=> CoA + N-Acetyl-L-glutamate (R00259, EC 2.3.1.1). Catalysed by glutamate N-acetyltransferase / amino-acid N-acetyltransferase: BHAMNSH16_00600, BHAMNSH16_06935.
(2) N-Acetyl-L-glutamate => N-Acetyl-L-glutamate 5-phosphate. ATP + N-Acetyl-L-glutamate <=> ADP + N-Acetyl-L-glutamate 5-phosphate (R02649, EC 2.7.2.8). Catalysed by acetylglutamate kinase: BHAMNSH16_00595.
(3) N-Acetyl-L-glutamate 5-phosphate => N-Acetyl-L-glutamate 5-semialdehyde. N-Acetyl-L-glutamate 5-semialdehyde + Orthophosphate + NADP+ <=> N-Acetyl-L-glutamate 5-phosphate + NADPH + H+ (R03443, EC 1.2.1.38). Catalysed by N-acetyl-gamma-glutamyl-phosphate reductase: BHAMNSH16_00605.
(4) N-Acetyl-L-glutamate 5-semialdehyde => N-Acetylornithine. N-Acetylornithine + 2-Oxoglutarate <=> N-Acetyl-L-glutamate 5-semialdehyde + L-Glutamate (R02283, EC 2.6.1.11). Catalysed by acetylornithine/N-succinyldiaminopimelate aminotransferase: BHAMNSH16_00590.
(5) N-Acetylornithine <=> L-Ornithine. N-Acetylornithine + L-Glutamate <=> L-Ornithine + N-Acetyl-L-glutamate (R02282, EC 2.3.1.35). Catalysed by glutamate N-acetyltransferase / amino-acid N-acetyltransferase: BHAMNSH16_00600, BHAMNSH16_06935.

## Arginine biosynthesis, ornithine => arginine (module M00844, complete in this genome)
(1) Carbamoyl phosphate + L-Ornithine => L-Citrulline. Carbamoyl phosphate + L-Ornithine <=> Orthophosphate + L-Citrulline (R01398, EC 2.1.3.3). Catalysed by ornithine carbamoyltransferase: BHAMNSH16_05590.
(2) L-Citrulline + L-Aspartate => N-(L-Arginino)succinate. ATP + L-Citrulline + L-Aspartate <=> AMP + Diphosphate + N-(L-Arginino)succinate (R01954, EC 6.3.4.5). Catalysed by argininosuccinate synthase: BHAMNSH16_05595.
(3) N-(L-Arginino)succinate => L-Arginine + Fumarate. N-(L-Arginino)succinate <=> Fumarate + L-Arginine (R01086, EC 4.3.2.1). Catalysed by argininosuccinate lyase: BHAMNSH16_05600.

## Ornithine-ammonia cycle (module M00978, partly present)
(1) Ammonia => L-Glutamine. ATP + L-Glutamate + Ammonia <=> ADP + Orthophosphate + L-Glutamine (R00253, EC 6.3.1.2). Catalysed by glutamine synthetase: BHAMNSH16_00120.
(2) L-Glutamine => Carbamoyl phosphate. 2 ATP + L-Glutamine + HCO3- + H2O <=> 2 ADP + Orthophosphate + L-Glutamate + Carbamoyl phosphate (R00575, EC 6.3.5.5). Catalysed by carbamoyl-phosphate synthase large subunit: BHAMNSH16_04145; carbamoyl-phosphate synthase small subunit: BHAMNSH16_04140.
(3) Carbamoyl phosphate => L-Citrulline. Reaction R01398 (BHAMNSH16_05590), as in step 1 of module M00844.
(4) L-Citrulline => N-(L-Arginino)succinate. Reaction R01954 (BHAMNSH16_05595), as in step 2 of module M00844.
(5) N-(L-Arginino)succinate => L-Arginine. Reaction R01086 (BHAMNSH16_05600), as in step 3 of module M00844.
(6) L-Arginine => CO2 + Ammonia. Reaction R13308. No gene is listed for this step.

## Further reactions
L-Arginine => L-Ornithine + Urea. L-Arginine + H2O <=> L-Ornithine + Urea (R00551, EC 3.5.3.1). Catalysed by arginase: BHAMNSH16_08315.
Ammonia <=> Carbamoyl phosphate. ATP + Ammonia + HCO3- <=> ADP + Carbamoyl phosphate + H2O (R00150, EC 2.7.2.2). Catalysed by carbamate kinase: BHAMNSH16_01355.
L-Glutamate <=> Ammonia. L-Glutamate + NADP+ + H2O <=> 2-Oxoglutarate + Ammonia + NADPH + H+ (R00248, EC 1.4.1.4). Catalysed by glutamate dehydrogenase (NADP+): BHAMNSH16_01960.
L-Glutamine => Ammonia. L-Glutamine + H2O <=> L-Glutamate + Ammonia (R00256, EC 6.3.5.5). Catalysed by carbamoyl-phosphate synthase large subunit: BHAMNSH16_04145; carbamoyl-phosphate synthase small subunit: BHAMNSH16_04140.
2-Oxoglutarate => L-Glutamate. L-Aspartate + 2-Oxoglutarate <=> Oxaloacetate + L-Glutamate (R00355, EC 2.6.1.1). Catalysed by aspartate aminotransferase: BHAMNSH16_02695, BHAMNSH16_02700.

## Modules complete in this genome
Ornithine biosynthesis, glutamate => ornithine (M00028)
Arginine biosynthesis, ornithine => arginine (M00844)
